Regulon: 676743844 targets (part 2 of 3)
Species: Sisymbrium irio
Database: PlantRegMap
Method: promoter scan with the factor's binding motif, no further support

Genes with the motif in their promoter, continued:
676741452, 676726776, 676748860, 676731752, 676763550, 676765350, 676759448, 676773172, 676740128, 676733148, 676708686, 676793418, 676711704, 676772178, 676713062, 676779114, 676767872, 676775720, 676751966, 676749196, 676697252, 676789094, 676740496, 676762808, 676771752,
676785740, 676741798, 676708494, 676707004, 676741202, 676744270, 676757884, 676756472, 676729758, 676785440, 676747286, 676752160, 676744898, 676696302, 676750042, 676737674, 676765772, 676727994, 676710958, 676744380, 676794588, 676750068, 676722056, 676719310, 676715832,
676791010, 676766182, 676718538, 676754294, 676768576, 676776424, 676704390, 676784964, 676759638, 676712338, 676788806, 676749642, 676711148, 676761206, 676759510, 676745428, 676720888, 676707074, 676775898, 676717388, 676772364, 676732360, 676780986, 676704992, 676772308,
676722494, 676719906, 676778500, 676791604, 676766674, 676772098, 676711914, 676735338, 676789456, 676793554, 676731150, 676765122, 676786056, 676741970, 676759658, 676790596, 676758004, 676758328, 676735878, 676757204, 676751050, 676781772, 676727104, 676713898, 676789864,
676739998, 676708094, 676735890, 676763050, 676788416, 676723422, 676700904, 676779750, 676728246, 676787034, 676727736, 676750706, 676731208, 676781640, 676704842, 676716576, 676719092, 676779284, 676752618, 676773016, 676746588, 676752048, 676736328, 676749468, 676705998,
676721698, 676708470, 676788368, 676717674, 676702852, 676740616, 676760652, 676780878, 676699110, 676723268, 676732676, 676719860, 676741770, 676733658, 676723238, 676736340, 676786918, 676777738, 676757538, 676744304, 676763862, 676758592, 676718858, 676724328, 676715258,
676717960, 676762818, 676789794, 676768228, 676718312, 676747686, 676782558, 676759836, 676728550, 676756182, 676720702, 676736990, 676760898, 676772346, 676726898, 676751934, 676759262, 676760214, 676752712, 676773714, 676788626, 676722020, 676768622, 676732778, 676771810,
676700780, 676724976, 676727212, 676710088, 676792184, 676765036, 676726544, 676789468, 676783748, 676762318, 676741784, 676711698, 676750466, 676764744, 676761856, 676730708, 676751830, 676752864, 676754454, 676743282, 676759980, 676765224, 676782988, 676780488, 676733656,
676706932, 676781946, 676742804, 676722850, 676778608, 676715948, 676757620, 676760066, 676771114, 676781298, 676724604, 676707306, 676752754, 676760716, 676729264, 676764206, 676742346, 676751094, 676711246, 676716394, 676755460, 676749634, 676714896, 676714932, 676768018,
676789908, 676701290, 676772912, 676719638, 676741374, 676718704, 676787640, 676769042, 676721694, 676760874, 676716396, 676737304, 676731460, 676753708, 676697866, 676726056, 676715898, 676709896, 676732496, 676758684, 676723248, 676785096, 676731384, 676718656, 676789182,
676778226, 676705286, 676732460, 676792940, 676784494, 676774784, 676710916, 676758672, 676783504, 676722396, 676783398, 676730940, 676782590, 676758540, 676720498, 676774526, 676755968, 676756380, 676753670, 676733446, 676727088, 676772168, 676734050, 676772606, 676723818,
676726496, 676772124, 676756514, 676753656, 676745728, 676727312, 676733398, 676728024, 676782646, 676752780, 676740108, 676743906, 676790078, 676724460, 676776666, 676708246, 676726534, 676762316, 676711228, 676725300, 676717928, 676710054, 676757706, 676730462, 676710464,
676764780, 676735614, 676699674, 676724656, 676710574, 676744896, 676706312, 676773826, 676753640, 676732720, 676714754, 676731686, 676712598, 676783102, 676698582, 676793806, 676733320, 676707604, 676759568, 676720312, 676742176, 676772226, 676734572, 676757332, 676748758,
676751052, 676731428, 676731822, 676715062, 676715540, 676718206, 676788712, 676772300, 676735708, 676734006, 676762556, 676757856, 676718230, 676707060, 676715506, 676725572, 676738544, 676773850, 676761090, 676717036, 676759312, 676708840, 676765120, 676753534, 676739666,
676699362, 676733554, 676717718, 676780770, 676792446, 676744952, 676741152, 676706906, 676775768, 676785142, 676737062, 676772320, 676756552, 676785702, 676787400, 676741156, 676707156, 676742984, 676712762, 676739738, 676707562, 676723256, 676721792, 676725038, 676715688,
676710730, 676771710, 676770350, 676733450, 676794704, 676709404, 676728584, 676752152, 676706218, 676738180, 676758308, 676732656, 676734970, 676700762, 676749120, 676737234, 676729810, 676743268, 676736104, 676731704, 676742242, 676726016, 676731992, 676762642, 676791712,
676794468, 676728074, 676718052, 676699548, 676728936, 676751772, 676712270, 676788954, 676753574, 676732806, 676762648, 676727182, 676712810, 676758770, 676730298, 676714068, 676731946, 676736010, 676771644, 676718728, 676781902, 676716514, 676703378, 676792864, 676793982,
676794380, 676784222, 676711410, 676753960, 676722014, 676733764, 676716280, 676756836, 676705406, 676734532, 676771940, 676706462, 676726810, 676705932, 676762986, 676733016, 676708838, 676786636, 676765340, 676790638, 676716166, 676788440, 676769168, 676739100, 676769618,
676783982, 676738680, 676787560, 676740412, 676751132, 676740514, 676784718, 676782138, 676766164, 676762614, 676718552, 676758920, 676777718, 676762992, 676743100, 676739456, 676716812, 676739846, 676711938, 676751002, 676745132, 676731358, 676760156, 676744820, 676776406,
676780422, 676715308, 676774592, 676748602, 676751668, 676729276, 676737374, 676723306, 676766210, 676765568, 676721120, 676773364, 676736144, 676792580, 676775576, 676756432, 676786916, 676748504, 676751598, 676715896, 676717166, 676789466, 676771676, 676746522, 676743848,
676793314, 676780060, 676782476, 676754182, 676711150, 676768698, 676760718, 676779738, 676712662, 676745226, 676753702, 676794162, 676742734, 676758096, 676740476, 676778214, 676769996, 676783160, 676720294, 676698878, 676746054, 676757320, 676757680, 676770758, 676732264,
676740282, 676713210, 676746682, 676705674, 676727986, 676709730, 676753268, 676696388, 676757252, 676741330, 676768744, 676747966, 676749770, 676717934, 676781788, 676755116, 676747158, 676751642, 676704622, 676706306, 676749824, 676707780, 676791614, 676708474, 676780882,
676736136, 676699904, 676752270, 676756438, 676730108, 676704496, 676765450, 676793064, 676771432, 676751850, 676717554, 676776316, 676732860, 676757652, 676755310, 676738470, 676772148, 676742926, 676699704, 676725164, 676769544, 676773862, 676714668, 676792810, 676772292,
676716960, 676758402, 676703998, 676713498, 676706676, 676744320, 676715530, 676754042, 676721682, 676739900, 676729334, 676722510, 676752200, 676745502, 676771134, 676786192, 676740632, 676704886, 676794336, 676777572, 676707984, 676777956, 676743932, 676703802, 676749268,
676711320, 676718806, 676713598, 676703834, 676697742, 676701102, 676710812, 676711808, 676713470, 676738452, 676789434, 676709862, 676737430, 676791986, 676735374, 676726986, 676738236, 676728186, 676695842, 676725864, 676787632, 676734986, 676712246, 676783578, 676744844,
676785190, 676728142, 676781110, 676728926, 676774840, 676725808, 676722688, 676739320, 676757002, 676753480, 676732634, 676733576, 676751928, 676718104, 676727208, 676732030, 676727950, 676705008, 676714308, 676705880, 676724672, 676741408, 676753652, 676754374, 676784684,
676773970, 676733270, 676695234, 676757038, 676736098, 676789708, 676793792, 676765882, 676717608, 676754718, 676730504, 676740518, 676730506, 676769534, 676740724, 676741446, 676727042, 676782570, 676732376, 676716778, 676743808, 676746672, 676709366, 676752854, 676712230,
676741530, 676715400, 676735004, 676711016, 676743946, 676789860, 676762414, 676738716, 676774486, 676724680, 676718370, 676725096, 676793442, 676711282, 676732612, 676745330, 676717876, 676753726, 676776802, 676752348, 676772808, 676792976, 676766970, 676727744, 676775934,
676718298, 676782068, 676708564, 676719814, 676719462, 676705642, 676705228, 676769018, 676764762, 676758686, 676736602, 676726842, 676741922, 676729452, 676785668, 676731738, 676702842, 676766034, 676711190, 676780828, 676770448, 676774052, 676733348, 676748810, 676718682,
676704034, 676716000, 676773132, 676697794, 676745274, 676743188, 676729966, 676787820, 676703982, 676729738, 676714300, 676695674, 676711956, 676749564, 676732780, 676771986, 676737868, 676783728, 676787420, 676706910, 676786168, 676743896, 676726120, 676776994, 676713266,
676753250, 676747150, 676697460, 676790476, 676758834, 676785672, 676766568, 676780388, 676771602, 676710598, 676738008, 676791474, 676780700, 676706286, 676763900, 676714194, 676754364, 676718018, 676705936, 676745652, 676721108, 676715020, 676761902, 676753724, 676761292,
676732658, 676700428, 676719518, 676727630, 676746642, 676767610, 676763672, 676720446, 676777264, 676706108, 676721892, 676758744, 676745804, 676747198, 676786318, 676777226, 676766828, 676793226, 676706320, 676737784, 676755108, 676717668, 676747462, 676750632, 676722616,
676730154, 676740492, 676737036, 676791836, 676748636, 676742228, 676762940, 676745768, 676757726, 676784122, 676755688, 676786222, 676780276, 676744186, 676774786, 676754666, 676767446, 676747638, 676773764, 676770408, 676735506, 676787756, 676707384, 676723272, 676762966,
676773472, 676759178, 676774500, 676758284, 676734032, 676784636, 676765998, 676721588, 676743912, 676739476, 676717162, 676708256, 676788580, 676698056, 676731256, 676704688, 676742422, 676725800, 676779288, 676761426, 676769664, 676731808, 676752612, 676717344, 676725048,
676708430, 676782094, 676728264, 676768762, 676771300, 676714094, 676743878, 676709062, 676722206, 676740544, 676710890, 676742022, 676702634, 676729516, 676775222, 676737858, 676752256, 676750498, 676779930, 676751240, 676767222, 676700808, 676704662, 676704472, 676762766,
676756546, 676766732, 676752126, 676745382, 676768712, 676724762, 676772500, 676737706, 676780936, 676725810, 676757272, 676781556, 676710202, 676713954, 676793832, 676790104, 676751216, 676706792, 676753200, 676703642, 676752944, 676764072, 676727924, 676773646, 676759858,
676735488, 676783434, 676715902, 676786244, 676755662, 676784048, 676713902, 676762724, 676735760, 676764776, 676789166, 676697856, 676718464, 676754054, 676783614, 676734544, 676777848, 676713186, 676715462, 676762726, 676747546, 676704014, 676768308, 676723110, 676722786,
676738216, 676766510, 676780074, 676742234, 676779116, 676717672, 676758636, 676732638, 676745628, 676775296, 676737610, 676787652, 676752198, 676759522, 676753794, 676791180, 676777972, 676752888, 676779724, 676792164, 676792478, 676733084, 676751652, 676739854, 676742462,
676765724, 676720748, 676757000, 676703718, 676754604, 676734972, 676773298, 676751998, 676774038, 676725786, 676778000, 676705034, 676723740, 676724826, 676762968, 676776578, 676718016, 676761056, 676701920, 676739858, 676771324, 676715180, 676774922, 676767602, 676779198,
676794052, 676768810, 676759920, 676786592, 676786074, 676752718, 676718760, 676737226, 676718608, 676710852, 676746530, 676756524, 676719544, 676788850, 676761964, 676760900, 676719318, 676775242, 676701686, 676749452, 676721368, 676707416, 676718048, 676728458, 676760252,
676696448, 676793228, 676771880, 676794022, 676738906, 676710060, 676741100, 676759604, 676713892, 676734158, 676707270, 676780194, 676789744, 676776900, 676745644, 676767038, 676791004, 676734860, 676727020, 676750178, 676791934, 676702516, 676727184, 676721272, 676747008,
676743034, 676726288, 676708918, 676730388, 676782444, 676734180, 676746908, 676733654, 676743098, 676726084, 676773722, 676776782, 676751314, 676751076, 676741134, 676770122, 676769604, 676733366, 676783582, 676754758, 676740160, 676772596, 676735568, 676779340, 676756896,
676742928, 676735388, 676722188, 676727284, 676773938, 676705040, 676739520, 676730196, 676754984, 676759304, 676791504, 676718268, 676763704, 676759958, 676764280, 676772494, 676707138, 676774306, 676781134, 676763026, 676748988, 676746210, 676736244, 676768256, 676718146,
676734872, 676772360, 676785610, 676751286, 676741038, 676742794, 676792848, 676781594, 676716934, 676759716, 676759826, 676702130, 676768696, 676787032, 676708092, 676720868, 676752042, 676775738, 676745308, 676790932, 676714642, 676725032, 676699124, 676780570, 676754228,
676712654, 676728544, 676724470, 676720694, 676749798, 676731328, 676713414, 676732836, 676789556, 676719260, 676784116, 676788034, 676742518, 676751230, 676721786, 676768052, 676754152, 676729552, 676735448, 676734586, 676748454, 676775652, 676711676, 676787272, 676725854,
676787038, 676766190, 676792030, 676712184, 676719494, 676751718, 676774360, 676714238, 676774258, 676772118, 676728734, 676760412, 676738442, 676761630, 676766224, 676724936, 676772036, 676781460, 676779950, 676777516, 676787008, 676727444, 676764842, 676739148, 676711646,
676760260, 676747602, 676781774, 676757262, 676707258, 676712686, 676749032, 676716184, 676746096, 676735232, 676772064, 676749446, 676736788, 676751178, 676728338, 676712318, 676738588, 676706554, 676761612, 676771542, 676734430, 676709994, 676763394, 676753792, 676765560,
676757242, 676705914, 676716072, 676746844, 676765448, 676772508, 676729140, 676775664, 676706024, 676787212, 676749536, 676700174, 676761746, 676712258, 676730954, 676789458, 676760848, 676752194, 676718912, 676724252, 676786462, 676741506, 676760840, 676781934, 676759840,
676737492, 676724172, 676785772, 676748122, 676708504, 676726706, 676699990, 676746144, 676791622, 676700388, 676792006, 676767516, 676784256, 676697782, 676723724, 676762364, 676743648, 676740144, 676786126, 676777094, 676705006, 676782332, 676735402, 676746334, 676775134,
676708416, 676778478, 676747384, 676777776, 676706376, 676735570, 676725280, 676707822, 676711470, 676719600, 676787128, 676711660, 676714084, 676725880, 676750482, 676744392, 676699572, 676787296, 676768502, 676787538, 676743082, 676766460, 676754848, 676730700, 676746012,
676711916, 676741410, 676756532, 676742946, 676735524, 676728068, 676731416, 676758300, 676725394, 676732178, 676699388, 676717962, 676720870, 676769956, 676733116, 676745960, 676736744, 676771540, 676788354, 676787120, 676790982, 676767826, 676743692, 676706398, 676776576,
676762060, 676747628, 676706066, 676755272, 676742798, 676711982, 676703140, 676750280, 676736826, 676789638, 676738666, 676716400, 676781002, 676732730, 676782348, 676791960, 676723524, 676732648, 676750034, 676764288, 676739540, 676720212, 676781036, 676740608, 676775306,
676761788, 676743264, 676794324, 676775598, 676756738, 676721878, 676793676, 676719214, 676715330, 676729478, 676786782, 676780784, 676729744, 676745930, 676740452, 676709232, 676760334, 676772952, 676714796, 676779460, 676770148, 676726336, 676705064, 676782306, 676793958,
676772928, 676715430, 676783884, 676759806, 676702884, 676759962, 676762118, 676788804, 676718678, 676729582, 676709380, 676733134, 676761324, 676721854, 676748756, 676786526, 676777454, 676753492, 676724490, 676743644, 676780420, 676722232, 676782010, 676732666, 676738502,
676725290, 676754238, 676760384, 676746518, 676715472, 676744400, 676757296, 676791642, 676743512, 676746934, 676778032, 676724994, 676753338, 676730572, 676723534, 676707986, 676747442, 676728110, 676761516, 676715344, 676756894, 676774872, 676701606, 676728532, 676792870,
676726884, 676744340, 676787570, 676731396, 676789962, 676741730, 676777196, 676728698, 676745952, 676787382, 676726780, 676727094, 676785214, 676727676, 676757046, 676778036, 676780938, 676792974, 676728072, 676771712, 676794232, 676754904, 676715302, 676705976, 676767424,
676770376, 676741958, 676717966, 676761802, 676768176, 676751078, 676730216, 676743840, 676707472, 676698356, 676766694, 676789930, 676787994, 676731816, 676769424, 676766304, 676746574, 676789296, 676756886, 676785608, 676732254, 676712778, 676790348, 676745738, 676716618,
676760866, 676793886, 676742814, 676793336, 676740512, 676714666, 676708574, 676726460, 676725212, 676759572, 676786112, 676747194, 676743540, 676724996, 676764458, 676734818, 676710832, 676781680, 676774414, 676756170, 676768932, 676776776, 676754678, 676699694, 676783948,
676732114, 676723242, 676782976, 676721988, 676720528, 676776204, 676739988, 676719990, 676737802, 676735120, 676748126, 676732104, 676718632, 676780628, 676712266, 676705202, 676726548, 676764454, 676727202, 676768930, 676733358, 676722058, 676778024, 676735724, 676743700,
676698260, 676773164, 676779466, 676762330, 676775322, 676744288, 676706890, 676777786, 676705600, 676716222, 676709084, 676782366, 676779088, 676702390, 676730156, 676788888, 676791470, 676781976, 676780586, 676717588, 676756224, 676741248, 676779514, 676775486, 676775730,
676743650, 676722702, 676787880, 676792986, 676714164, 676731404, 676697936, 676714730, 676766142, 676791930, 676718360, 676782154, 676703714, 676724878, 676719798, 676738916, 676701096, 676743210, 676762378, 676707380, 676762402, 676765266, 676717408, 676779744, 676754158,
676778618, 676741792, 676755408, 676728908, 676751920, 676768678, 676787926, 676707854, 676753968, 676784306, 676730794, 676765220, 676731118, 676730474, 676783684, 676744338, 676734956, 676753446, 676745656, 676713918, 676710774, 676756604, 676789098, 676722894, 676782122,
676782116, 676789842, 676768204, 676731310, 676791354, 676733572, 676787322, 676773638, 676715140, 676779860, 676733838, 676740974, 676718518, 676759068, 676786202, 676743448, 676785236, 676724618, 676729560, 676746824, 676789378, 676749270, 676757212, 676774598, 676756884,
676712580, 676739368, 676710654, 676707006, 676770312, 676782560, 676755500, 676718886, 676724524, 676747190, 676704216, 676741994, 676749190, 676725682, 676721004, 676732580, 676750064, 676771256, 676726078, 676726822, 676754280, 676738170, 676728242, 676716668, 676780960,
676757448, 676715366, 676756826, 676727572, 676762420, 676763574, 676793480, 676768300, 676705160, 676706926, 676792860, 676773204, 676773244, 676704528, 676775170, 676716952, 676783346, 676723814, 676783420, 676735544, 676700856, 676744640, 676758668, 676711264, 676737326,
676699534, 676736090, 676750302, 676724894, 676732760, 676718288, 676731742, 676793788, 676757108, 676760550, 676704860, 676750702, 676720946, 676777794, 676763808, 676709714, 676776898, 676713716, 676728540, 676714550, 676759302, 676790320, 676757650, 676744404, 676702698,
676739440, 676759406, 676711216, 676734062, 676784726, 676755296, 676777624, 676756032, 676747426, 676696506, 676758362, 676754028, 676788104, 676730086, 676746914, 676766396, 676793264, 676773050, 676773770, 676752288, 676770686, 676754900, 676728642, 676745032, 676753448,
676794606, 676764600, 676759516, 676706644, 676720936, 676741812, 676789804, 676717234, 676707212, 676702320, 676790362, 676794016, 676770082, 676704786, 676773982, 676749248, 676783148, 676730212, 676701876, 676783324, 676743142, 676759592, 676754404, 676747116, 676762668,
676768000, 676777460, 676716724, 676709378, 676784602, 676748798, 676747112, 676704408, 676776086, 676784932, 676743778, 676792214, 676737846, 676777872, 676729886, 676774810, 676757784, 676789978, 676759220, 676741174, 676755738, 676733454, 676722262, 676741146, 676732406,
676723674, 676701916, 676753940, 676705116, 676708886, 676728312, 676790426, 676786644, 676763252, 676698764, 676712794, 676751396, 676731072, 676752412, 676759576, 676763292, 676786310, 676753140, 676775916, 676732112, 676785472, 676704628, 676762320, 676789980, 676705124,
676738408, 676729122, 676745618, 676756392, 676719674, 676765480, 676765594, 676746150, 676728388, 676773732, 676735678, 676718440, 676707718, 676742374, 676770688, 676734978, 676704324, 676741192, 676748502, 676727612, 676760816, 676772416, 676785188, 676772688, 676792390,
676755364, 676726726, 676787312, 676732844, 676741144, 676759742, 676747378, 676751234, 676726074, 676770556, 676745996, 676728156, 676739470, 676777282, 676736520, 676716140, 676755534, 676742476, 676765476, 676771766, 676704762, 676725638, 676784382, 676787376, 676699172,
676722102, 676794560, 676779074, 676787052, 676759540, 676776354, 676705964, 676791306, 676770078, 676729118, 676790548, 676739174, 676703374, 676738594, 676785932, 676729308, 676714576, 676769348, 676708492, 676728794, 676756614, 676717302, 676773960, 676735860, 676727590,
676760254, 676779206, 676717468, 676757410, 676741254, 676717404, 676714740, 676785402, 676732008, 676741026, 676782972, 676746652, 676765286, 676770294, 676793668, 676736338, 676769738, 676725508, 676719836, 676756976, 676727416, 676722314, 676703204, 676767484, 676732214,
676754778, 676774600, 676726830, 676744150, 676782566, 676747206, 676706832, 676777276, 676774764, 676734552, 676741178, 676759770, 676723862, 676794150, 676776608, 676790212, 676773344, 676790692, 676770258, 676783392, 676784412, 676774388, 676780668, 676789228, 676707732,
676708426, 676702488, 676789462, 676706734, 676730022, 676727344, 676719938, 676790928, 676762450, 676791296, 676789152, 676760216, 676754250, 676730374, 676742816, 676700842, 676783388, 676744088, 676723764, 676776280, 676718748, 676795000, 676790758, 676767566, 676732304,
676790210, 676761350, 676782568, 676728568, 676785422, 676721160, 676755198, 676756970, 676791564, 676750104, 676794102, 676790504, 676767428, 676759404, 676775312, 676762512, 676752080, 676746088, 676707866, 676736636, 676719172, 676761632, 676723492, 676787622, 676752300,
676778656, 676731054, 676756120, 676794826, 676732890, 676737180, 676789484, 676777496, 676716976, 676747938, 676786856, 676728910, 676756624, 676757464, 676753086, 676729780, 676770648, 676708108, 676736846, 676715084, 676709800, 676718880, 676779814, 676748514, 676765716,
676735478, 676731008, 676743846, 676709386, 676785218, 676791324, 676783586, 676719358, 676706478, 676709780, 676708114, 676789146, 676786098, 676744374, 676750796, 676789120, 676741916, 676707610, 676757804, 676733304, 676742770, 676721222, 676727602, 676779892, 676748342,
676765576, 676767482, 676724354, 676736050, 676712548, 676709152, 676738076, 676711962, 676714292, 676721862, 676744860, 676696786, 676741522, 676790404, 676759194, 676732086, 676758558, 676774236, 676718462, 676776672, 676725862, 676771910, 676776978, 676724104, 676734932,
676776326, 676778278, 676699916, 676783378, 676785806, 676739940, 676749480, 676781990, 676769746, 676709708, 676781508, 676705950, 676729278, 676789016, 676784992, 676715886, 676712792, 676710586, 676777894, 676726070, 676760906, 676767584, 676726622, 676732610, 676786858,
676729106, 676758034, 676753406, 676743166, 676719166, 676736014, 676758216, 676757956, 676778880, 676794260, 676779320, 676704760, 676779470, 676765336, 676741866, 676707178, 676781488, 676757654, 676701144, 676759664, 676721162, 676720518, 676791364, 676792522, 676761662,
676741428, 676776042, 676719112, 676729742, 676773522, 676735756, 676749630, 676712376, 676763118, 676778910, 676763714, 676716014, 676759462, 676720360, 676784698, 676709678, 676763816, 676763810, 676738822, 676710892, 676794934, 676741952, 676723730, 676772574, 676735566,
676777102, 676741702, 676764546, 676715048, 676727704, 676751108, 676737852, 676708218, 676697100, 676781326, 676780382, 676794328, 676724140, 676731348, 676758862, 676762796, 676738294, 676773528, 676757580, 676774290, 676714312, 676789040, 676787184, 676711108, 676782338,
676748194, 676771628, 676728574, 676710376, 676703548, 676705890, 676792528, 676790966, 676780020, 676745608, 676759398, 676791074, 676715130, 676784020, 676781842, 676717836, 676743944, 676765058, 676713990, 676732596, 676764318, 676752834, 676754910, 676781264, 676732694,
676776230, 676734570, 676727174, 676760050, 676782422, 676718960, 676719910, 676699506, 676737882, 676712478, 676787954, 676783176, 676790694, 676749064, 676736680, 676747494, 676737544, 676774150, 676743218, 676708160, 676753602, 676744618, 676752298, 676780988, 676777274,
676710722, 676722514, 676729316, 676715470, 676781444, 676780686, 676740292, 676747732, 676708882, 676704730, 676767150, 676733090, 676734868, 676792824, 676790830, 676761500, 676786790, 676786034, 676759846, 676709976, 676705554, 676732102, 676753178, 676794650, 676736690
